Organism: Setaria italica
Source: PlantRegMap
Method: promoter motif matches that lie in conserved elements or pass the FunTFBS conservation filter

Targets with a functional binding site (FunTFBS) (24):
Seita.7G219500, Seita.1G044500, Seita.4G274800, Seita.2G158200, Seita.5G451400, Seita.3G112300, Seita.2G219000, Seita.2G283500, Seita.1G043800, Seita.4G168900, Seita.2G381500, Seita.9G095000, Seita.7G223500, Seita.4G187600, Seita.9G417900, Seita.4G006200, Seita.3G007900, Seita.9G117700, Seita.2G060300, Seita.5G465600, Seita.5G139800, Seita.9G095100, Seita.1G068800, Seita.3G363500

Targets with a motif in a conserved element (49):
Seita.3G385900, Seita.1G239600, Seita.2G202300, Seita.1G334500, Seita.2G220800, Seita.2G257600, Seita.3G353100, Seita.6G197100, Seita.9G548500, Seita.5G363600, Seita.1G259700, Seita.6G062200, Seita.1G358900, Seita.7G047000, Seita.2G188900, Seita.5G009500, Seita.8G009300, Seita.5G073500, Seita.2G255300, Seita.5G058700, Seita.5G327700, Seita.5G150100, Seita.5G156200, Seita.3G077300, Seita.J016500,
Seita.3G164300, Seita.2G210800, Seita.9G079100, Seita.1G204700, Seita.7G296200, Seita.3G255400, Seita.2G161900, Seita.1G251500, Seita.7G248500, Seita.1G171900, Seita.5G152900, Seita.5G327800, Seita.5G401700, Seita.9G490700, Seita.5G135500, Seita.4G249200, Seita.9G384800, Seita.2G346500, Seita.7G167900, Seita.3G114300, Seita.2G177800, Seita.9G079900, Seita.7G124000, Seita.9G548400

Regulon: Seita.5G124700 targets
